Organism: Solanum lycopersicum
Source: MapMan bin assignment (PLAZA 5.0)

Genes assigned to this bin (1):
- Solyc04g049120.4

MapMan bin: Chromatin organisation > post-translational histone modification > histone deacetylation > HD1 histone deacetylase family > class-I histone deacetylase activities > HDA9-PWR deacetylation complex > component PWR
Identifier: 12.3.2.1.1.1.2
Parent bin: Chromatin organisation > post-translational histone modification > histone deacetylation > HD1 histone deacetylase family > class-I histone deacetylase activities > HDA9-PWR deacetylation complex
